Organism: Aegilops tauschii
Source: MapMan bin assignment (PLAZA 5.0)

Genes assigned to this bin (1):
- AET7Gv20817700

MapMan bin: Cell cycle organisation > mitosis and meiosis > meiotic recombination > meiotic crossover > class II interference-insensitive crossover pathway > Holliday junction resolvase (SEND1)
Identifier: 13.3.5.5.2.4
Parent bin: Cell cycle organisation > mitosis and meiosis > meiotic recombination > meiotic crossover > class II interference-insensitive crossover pathway
